A KEGG organism pathway
Organism: Odoribacter splanchnicus (Prokaryotes > Bacteria > Bacteroidota > Odoribacter)
Derived from the reference map by orthology, which does not show that the pathway is active here.

Reaction sequence 1 (genes listed for only part of it)
Step 1: Pyruvate + Thiamin diphosphate => 2-(alpha-Hydroxyethyl)thiamine diphosphate. Reaction R00014. No gene is listed for this step.
Step 2: 2-(alpha-Hydroxyethyl)thiamine diphosphate + Enzyme N6-(lipoyl)lysine => [Dihydrolipoyllysine-residue acetyltransferase] S-acetyldihydrolipoyllysine + Thiamin diphosphate. Reaction R03270. No gene is listed for this step.
Step 3: [Dihydrolipoyllysine-residue acetyltransferase] S-acetyldihydrolipoyllysine <=> Acetyl-CoA + Enzyme N6-(dihydrolipoyl)lysine. Reaction R02569. No gene is listed for this step.
Alternative to steps 1-3: Pyruvate => Acetyl-CoA. Pyruvate + CoA + NAD+ <=> Acetyl-CoA + CO2 + NADH + H+ (R00209, EC 1.2.1.104). Catalysed by dihydrolipoyl dehydrogenase: Odosp_2171. Alternatively: 2 Reduced ferredoxin + Acetyl-CoA + CO2 + 2 H+ <=> 2 Oxidized ferredoxin + Pyruvate + CoA (R01196, EC 1.2.7.1, 1.2.7.11). Catalysed by 2-oxoglutarate/2-oxoacid ferredoxin oxidoreductase subunit alpha: Odosp_2299, Odosp_3201; 2-oxoglutarate/2-oxoacid ferredoxin oxidoreductase subunit beta: Odosp_2298, Odosp_3200; pyruvate-ferredoxin/flavodoxin oxidoreductase: Odosp_0176. Alternatively: Pyruvate + CoA + Oxidized flavodoxin <=> Acetyl-CoA + CO2 + Reduced flavodoxin (R10866, EC 1.2.8.1). Catalysed by pyruvate-ferredoxin/flavodoxin oxidoreductase: Odosp_0176.
Step 4: Enzyme N6-(dihydrolipoyl)lysine <=> Enzyme N6-(lipoyl)lysine. Enzyme N6-(dihydrolipoyl)lysine + NAD+ <=> Enzyme N6-(lipoyl)lysine + NADH + H+ (R07618, EC 1.8.1.4). Catalysed by dihydrolipoyl dehydrogenase: Odosp_2171.

Reaction sequence 2
Step 1: Acetyl-CoA <=> Acetyl phosphate. Acetyl-CoA + Orthophosphate <=> CoA + Acetyl phosphate (R00230, EC 2.3.1.8). Catalysed by phosphate acetyltransferase: Odosp_0669.
Step 2: Acetyl phosphate <=> Acetate. ATP + Acetate <=> ADP + Acetyl phosphate (R00315, EC 2.7.2.1). Catalysed by acetate kinase: Odosp_0668.

Further reactions
Pyruvate <=> Phosphoenolpyruvate. ATP + Pyruvate + Orthophosphate <=> AMP + Phosphoenolpyruvate + Diphosphate (R00206, EC 2.7.9.1). Catalysed by pyruvate, orthophosphate dikinase: Odosp_3641.
Oxaloacetate <=> (S)-Malate. (S)-Malate + NAD+ <=> Oxaloacetate + NADH + H+ (R00342, EC 1.1.1.37). Catalysed by malate dehydrogenase: Odosp_3284.
Phosphoenolpyruvate => Pyruvate. ATP + Pyruvate <=> ADP + Phosphoenolpyruvate (R00200, EC 2.7.1.40). Catalysed by pyruvate kinase: Odosp_1799.
Acetate <=> Acetyl-CoA. ATP + Acetate + CoA <=> ADP + Acetyl-CoA + Orthophosphate (R00229, EC 6.2.1.13). Catalysed by acetate---CoA ligase (ADP-forming): Odosp_2478.
Pyruvate => Oxaloacetate. ATP + Pyruvate + HCO3- <=> ADP + Orthophosphate + Oxaloacetate (R00344, EC 6.4.1.1). Catalysed by pyruvate carboxylase subunit B: Odosp_1622.
Pyruvate => Acetate. Pyruvate + Ubiquinone + H2O <=> Acetate + Ubiquinol + CO2 (R03145, EC 1.2.5.1). Catalysed by pyruvate dehydrogenase (quinone): Odosp_1775.
Acetyl-CoA => Malonyl-CoA. ATP + Acetyl-CoA + HCO3- <=> ADP + Orthophosphate + Malonyl-CoA (R00742, EC 6.4.1.2). Catalysed by acetyl-CoA carboxylase, biotin carboxylase subunit: Odosp_2064.
Acetyl-CoA => alpha-Isopropylmalate. alpha-Isopropylmalate + CoA <=> Acetyl-CoA + 3-Methyl-2-oxobutanoic acid + H2O (R01213, EC 2.3.3.13). Catalysed by 2-isopropylmalate synthase: Odosp_2904.
(R)-Lactate => Pyruvate. (R)-Lactate + Acceptor <=> Pyruvate + Reduced acceptor (R00297, EC 1.1.99.6). Catalysed by D-lactate dehydrogenase: Odosp_1228.
(R)-Lactate <=> Pyruvate. (R)-Lactate + NAD+ <=> Pyruvate + NADH + H+ (R00704, EC 1.1.1.28). Catalysed by D-lactate dehydrogenase: Odosp_0571.
Oxaloacetate <=> Phosphoenolpyruvate. ATP + Oxaloacetate <=> ADP + Phosphoenolpyruvate + CO2 (R00341, EC 4.1.1.49). Catalysed by phosphoenolpyruvate carboxykinase (ATP): Odosp_1900.
Phosphoenolpyruvate => Pyruvate. Nucleoside triphosphate + Pyruvate <=> NDP + Phosphoenolpyruvate (R02320, EC 2.7.1.40). Catalysed by pyruvate kinase: Odosp_1799.
Oxaloacetate => Pyruvate. Oxaloacetate + 2 Sodium cation <=> Pyruvate + CO2 + 2 Sodium cation (R12212, EC 7.2.4.2). Catalysed by carboxybiotin decarboxylase: Odosp_1052.
(S)-Malate <=> Fumarate. (S)-Malate <=> Fumarate + H2O (R01082, EC 4.2.1.2). Catalysed by fumarate hydratase, class I: Odosp_0532.
(R)-S-Lactoylglutathione => (R)-Lactate. (R)-S-Lactoylglutathione + H2O <=> Glutathione + (R)-Lactate (R01736, EC 3.1.2.6). Catalysed by hydroxyacylglutathione hydrolase: Odosp_0143, Odosp_0977, Odosp_3006.
(R)-S-Lactoylglutathione <=> Methylglyoxal. (R)-S-Lactoylglutathione <=> Glutathione + Methylglyoxal (R02530, EC 4.4.1.5). Catalysed by lactoylglutathione lyase: Odosp_1232, Odosp_2941.

Compounds on the reference map, across all species
Pyruvate; Acetyl-CoA; Acetate; Oxaloacetate; Succinate; Formate; Thiamin diphosphate; Phosphoenolpyruvate; Malonyl-CoA; Acetaldehyde; Fumarate; (S)-Malate; (S)-Lactate; Acetyl phosphate; (R)-Lactate; Acetoacetyl-CoA; (S)-Lactaldehyde; Ethanol; Methylglyoxal; (R)-Lactaldehyde; (R)-2-Hydroxybutane-1,2,4-tricarboxylate; (R)-2-Ethylmalate; alpha-Isopropylmalate; Acetylenedicarboxylate; (R)-S-Lactoylglutathione; 2-Hydroxyethylenedicarboxylate; 2-(alpha-Hydroxyethyl)thiamine diphosphate; Acetyl adenylate; 2-Propylmalate; Enzyme N6-(lipoyl)lysine; Enzyme N6-(dihydrolipoyl)lysine; [Dihydrolipoyllysine-residue acetyltransferase] S-acetyldihydrolipoyllysine

This pathway is Pyruvate metabolism - Odoribacter splanchnicus.
KEGG pathway osp00620
Class: Metabolism > Carbohydrate metabolism

Modules complete in this genome
Phosphate acetyltransferase-acetate kinase pathway, acetyl-CoA => acetate (M00579)
Pyruvate oxidation, pyruvate => acetyl-CoA (M00307)

Related pathways
Glycolysis / Gluconeogenesis; Citrate cycle (TCA cycle); Fatty acid biosynthesis; Alanine, aspartate and glutamate metabolism; Glycine, serine and threonine metabolism; Valine, leucine and isoleucine biosynthesis; Lysine biosynthesis; Glyoxylate and dicarboxylate metabolism; Propanoate metabolism; Butanoate metabolism; Nicotinate and nicotinamide metabolism
